Aromatic Compound degradation in Thiobacillus denitrificans RG
Subsystem of EMBL GEMs Thiobacillus denitrificans RG, a genome-scale metabolic model of Thiobacillus denitrificans RG. It holds 4 reactions and 1 gene.
The model file names no subsystems; reactions are grouped by the subsystem or pathway that their identifiers have in BiGG, VMH, KEGG or MetaCyc, so a group may be only a fragment of its pathway.

1. Benzoate CoA ligase, EC 6.2.1.25
   ATP + Coenzyme A + 4 H+ + Benzoate => AMP + Diphosphate + Benzoyl-CoA  (cytosol)

2. Benzoylsuccinyl-CoA thiolase
   Coenzyme A + 4 H+ + O-Succinylbenzoyl-CoA <=> Succinyl-CoA + Benzoyl-CoA  (cytosol)

3. Succinyl:benzoate CoA transferase
   4 H+ + Succinyl-CoA + Benzoate <=> Succinate + Benzoyl-CoA  (cytosol)
   Genes: WP_059751702.1

4. Succinyl:4-hydroxybenzoate CoA transferase
   4-Hydroxybenzoate + Succinyl-CoA <=> Succinate + 4 hydroxybenoyl CoA  (cytosol)
   Genes: WP_059751702.1